Organism: Spizaetus tyrannus. Proteins placed by automatic annotation (unreviewed entries).

Sub-pathway: D-glyceraldehyde 3-phosphate and beta-D-fructose 6-phosphate from D-ribose 5-phosphate and D-xylulose 5-phosphate (non-oxidative stage)
Step 2 of 3: transaldolase (EC 2.2.1.2). Genes: Taldo1 (SPITYR_R03926, A0A7L0CLW2)
  D-sedoheptulose 7-phosphate + D-glyceraldehyde 3-phosphate = D-erythrose 4-phosphate + beta-D-fructose 6-phosphate [RHEA:17053]

Sub-pathway: D-ribulose 5-phosphate from D-glucose 6-phosphate (oxidative stage)
Step 2 of 3: 6-phosphogluconolactonase (EC 3.1.1.31). Genes: Pgls (SPITYR_R01060, A0A7L0CB85)
  6-phospho-D-glucono-1,5-lactone + H2O = 6-phospho-D-gluconate + H(+) [RHEA:12556]
Step 2 of 3: 6-phosphogluconolactonase (EC 3.1.1.31); glucose-6-phosphate dehydrogenase (NADP(+)) (EC 1.1.1.49); glucose-6-phosphate dehydrogenase [NAD(P)(+)] (EC 1.1.1.363); glucose 1-dehydrogenase [NAD(P)(+)] (EC 1.1.1.47). Genes: H6pd (SPITYR_R00260, A0A7L0BNI4)
  6-phospho-D-glucono-1,5-lactone + H2O = 6-phospho-D-gluconate + H(+) [RHEA:12556]
  D-glucose 6-phosphate + NADP(+) = 6-phospho-D-glucono-1,5-lactone + NADPH + H(+) [RHEA:15841]
  D-glucose 6-phosphate + NAD(+) = 6-phospho-D-glucono-1,5-lactone + NADH + H(+) [RHEA:38215]
  D-glucosamine 6-phosphate + NADP(+) = 2-amino-2-deoxy-6-phospho-D-glucono-1,5-lactone + NADPH + 2 H(+) [RHEA:62088]
  D-glucose + NAD(+) = D-glucono-1,5-lactone + NADH + H(+) [RHEA:14293]
  D-glucose + NADP(+) = D-glucono-1,5-lactone + NADPH + H(+) [RHEA:14405]
  D-glucose 6-sulfate + NADP(+) = 6-sulfo-D-glucono-1,5-lactone + NADPH + H(+) [RHEA:62080]
  2-deoxy-D-glucose 6-phosphate + NADP(+) = 2-deoxy-6-phospho-D-glucono-1,5-lactone + NADPH + H(+) [RHEA:62068]
  D-galactose 6-phosphate + NADP(+) = 6-phospho-D-galactono-1,5-lactone + NADPH + H(+) [RHEA:62072]
  2-deoxy-D-glucose 6-phosphate + NAD(+) = 2-deoxy-6-phospho-D-glucono-1,5-lactone + NADH + H(+) [RHEA:62064]
  D-galactose 6-phosphate + NAD(+) = 6-phospho-D-galactono-1,5-lactone + NADH + H(+) [RHEA:62076]
Step 3 of 3: phosphogluconate dehydrogenase (NADP(+)-dependent, decarboxylating) (EC 1.1.1.44). Genes: Pgd (SPITYR_R00266, A0A7L0BSH0)
  6-phospho-D-gluconate + NADP(+) = D-ribulose 5-phosphate + CO2 + NADPH [RHEA:10116]

Not placed at a step:
Other members. Genes: Rpia (SPITYR_R11357, A0A7L0C3N2)

Pathway: pentose phosphate pathway (carbohydrate degradation) in Spizaetus tyrannus.
